Metabolic network rhea_MOUSE of Mus musculus (Mouse): one group of reactions.

- glutamate 5-kinase: ADP + L-glutamyl 5-phosphate <=> ATP + L-glutamate [generic compartment 1]. Genes: Aldh18a1
- glycerate 3-kinase: ADP + H(+) + (2R)-3-phosphoglycerate <=> (R)-glycerate + ATP [generic compartment 1]. Genes: Glyctk
- NAD(+) kinase: ADP + NADP(+) + H(+) <=> NAD(+) + ATP [generic compartment 1]. Genes: Nadk or Nadk2
- nucleoside-diphosphate kinase: ADP + dTTP <=> ATP + dTDP [generic compartment 1]. Genes: Ak4 or Ak9
- nucleoside-diphosphate kinase: ADP + dCTP <=> ATP + dCDP [generic compartment 1]. Genes: Ak4 or Ak9
- pantothenate kinase: ADP + H(+) + (R)-4'-phosphopantothenate <=> ATP + (R)-pantothenate [generic compartment 1]. Genes: Pank1 or Pank2 or Pank3
- pyridoxal kinase: ADP + H(+) + pyridoxamine 5'-phosphate <=> ATP + pyridoxamine [generic compartment 1]. Genes: Pdxk
- pyridoxal kinase: ADP + pyridoxal 5'-phosphate + H(+) <=> ATP + pyridoxal [generic compartment 1]. Genes: Pdxk
- pyridoxal kinase: ADP + H(+) + pyridoxine 5'-phosphate <=> ATP + pyridoxine [generic compartment 1]. Genes: Pdxk
- pyruvate kinase: ADP + H(+) + phosphoenolpyruvate <=> ATP + pyruvate [generic compartment 1]. Genes: Pkm or Pklr
- thymidine kinase: ADP + H(+) + dTMP <=> ATP + thymidine [generic compartment 1]. Genes: Tk1 or Tk2
- hexokinase: beta-D-fructose 6-phosphate + ADP + H(+) <=> D-fructose + ATP [generic compartment 1]. Genes: Hk1 or Hk2 or Hk3 or Gck
- adenylylsulfate--ammonia adenylyltransferase: adenosine 5'-phosphosulfate + NH4(+) <=> 2 H(+) + adenosine 5'-phosphoramidate + sulfate [generic compartment 1]. Genes: Fhit
- L-threonylcarbamoyladenylate synthase: hydrogencarbonate + ATP + L-threonine <=> diphosphate + L-threonylcarbamoyladenylate + H2O [generic compartment 1]. Genes: Yrdc
- adenylate kinase: ADP + thiamine diphosphate <=> thiamine triphosphate + AMP [generic compartment 1]. Genes: Ak1
- cyclic GMP-AMP synthase: 2',3'-cGAMP + 2 diphosphate <=> GTP + ATP [generic compartment 1]. Genes: Cgas
- ceramide kinase: ADP + H(+) + N-(hexadecanoyl)-sphing-4-enine-1-phosphate <=> ATP + N-hexadecanoylsphing-4-enine [generic compartment 1]. Genes: Cerk
- nucleoside-diphosphate kinase: UTP + GDP <=> UDP + GTP [generic compartment 1]. Genes: Ak1 or Ak4 or Ak9
- glucose-1,6-bisphosphate synthase: alpha-D-mannose 1-phosphate + (2R)-3-phospho-glyceroyl phosphate <=> H(+) + (2R)-3-phosphoglycerate + alpha-D-mannose 1,6-bisphosphate [generic compartment 1]. Genes: Pgm2l1
- mannose-1-phosphate guanylyltransferase: GTP + alpha-D-mannose 1-phosphate + H(+) <=> GDP-alpha-D-mannose + diphosphate [generic compartment 1]. Genes: Gmppb
- mevalonate kinase: ADP + H(+) + (R)-5-phosphomevalonate <=> (R)-mevalonate + ATP [generic compartment 1]. Genes: Mvk
- 6-phosphofructo-2-kinase: beta-D-fructose 6-phosphate + ATP <=> ADP + H(+) + beta-D-fructose 2,6-bisphosphate [generic compartment 1]. Genes: Pfkfb1 or Pfkfb4 or Pfkfb2
- phosphomevalonate kinase: ADP + (R)-5-diphosphomevalonate <=> ATP + (R)-5-phosphomevalonate [generic compartment 1]. Genes: Pmvk
- selenide, water dikinase: selenophosphate + AMP + 2 H(+) + phosphate <=> hydrogenselenide + ATP + H2O [generic compartment 1]. Genes: Sephs1 or Sephs2
- sphingosine kinase: (4R)-hydroxysphinganine 1-phosphate + ADP + H(+) <=> (4R)-hydroxysphinganine + ATP [generic compartment 1]. Genes: Sphk2
- sedoheptulokinase: ADP + H(+) + D-sedoheptulose 7-phosphate <=> sedoheptulose + ATP [generic compartment 1]. Genes: Shpk
- alkylglycerol kinase: ADP + a 1-O-alkyl-sn-glycero-3-phosphate <=> ATP + a 1-O-alkyl-sn-glycerol [generic compartment 1]. Genes: Dgka or Dgkq or Dgkz
- ethanolaminephosphotransferase: CMP + a 1-O-alkyl-2-acyl-sn-glycero-3-phosphoethanolamine <=> CDP-ethanolamine + 1-O-alkyl-2-acyl-sn-glycerol [generic compartment 1]. Genes: Selenoi
- 2'-5' oligoadenylate synthase: 2 diphosphate + 5'-triphosphoadenylyl-(2'->5')-adenylyl-(2'->5')-adenosine <=> 3 ATP [generic compartment 1]. Genes: Oas1a or Oas2 or Oas3 or Oasl2
- ADP-D-ribose pyrophosphorylase: ADP-beta-D-ribose + diphosphate <=> alpha-D-ribofuranose 5-phosphate + ATP + H(+) [generic compartment 1]. Genes: Nudt5
- N-acylmannosamine kinase: ADP + H(+) + aldehydo-N-acetyl-D-mannosamine 6-phosphate <=> ATP + aldehydo-N-acetyl-D-mannosamine [generic compartment 1]. Genes: Nagk
- deoxyguanosine kinase: ADP + H(+) + dGMP <=> ATP + 2'-deoxyguanosine [generic compartment 1]. Genes: Dck or Dguok
- [RNA-polymerase]-subunit kinase: [DNA-directed RNA polymerase] + ATP <=> phospho-[DNA-directed RNA polymerase] + ADP [generic compartment 1]. Genes: Cdk12 or Cdk13 or Cdk1 or Cdk7 or Cdk8 or Cdk9 or Dyrk1a
- diacylglycerol kinase (ATP): a 1,2-diacyl-sn-glycerol + ATP <=> ADP + a 1,2-diacyl-sn-glycero-3-phosphate [generic compartment 1]. Genes: Agk or Dgka or Dgkb or Dgkd or Dgke or Dgkg or Dgkh or Dgki or Dgkq or Dgkz
- L-tyrosyl-[protein] + ATP <=> rheaG:10137 + ADP [generic compartment 1]. Genes: Tnk2 or Clk1 or Clk2 or Clk3 or Clk4 or Dstyk or Dyrk1a or Dyrk1b or Dyrk2 or Dyrk3 or Dyrk4 or Eif2ak2 or Eif2ak3 or Prkcd or Melk or Map2k1 or Map2k2 or Map2k3 or Map2k4 or Map2k5 or Map2k6 or Map2k7 or Mtor or Ripk2 or Stk16 or Tesk1 or Tesk2 or Pbk or Epha1 or Pkm or Abl1 or Abl2 or Alk or Baz1b or Blk or Bmx or Btk or Chka or Csf1r or Csk or Ddr1 or Ddr2 or Egfr or Epha1 or Epha2 or Epha3 or Epha4 or Epha5 or Epha6 or Epha7 or Epha8 or Epha10 or Ephb1 or Ephb2 or Ephb3 or Ephb4 or Erbb2 or Erbb3 or Erbb4 or Ptk2 or Ptk2b or Fer or Fes or Fgfr1 or Fgfr2 or Fgfr3 or Fgfr4 or Fgr or Flt3 or Frk or Fyn or Hck or Igf1r or Insrr or Insr or Itk or Jak1 or Jak2 or Jak3 or Kit or Syk or Lck or Ltk or Lyn or Matk or Mertk or Met or Musk or Ntrk1 or Ntrk2 or Ntrk3 or Pdgfra or Pdgfrb or Pkdcc or Ptk6 or Ret or Mst1r or Ror2 or Ros1 or Ryk or Src or Srms or Styk1 or Tec or Tie1 or Tek or Tnk1 or Txk or Tyk2 or Tyro3 or Axl or Flt1 or Kdr or Flt4 or Wee1 or Wee2 or Yes1 or Zap70
- polynucleotide adenylyltransferase: RNA(n) + ATP <=> diphosphate + RNA(n)-3'-adenine ribonucleotide [generic compartment 1]. Genes: Tent2 or Mtpap or Tent4b or Tent4a or Papola or Papolb or Papolg or Tut1 or Tent5a or Tent5b or Tent5c
- N-acylneuraminate cytidylyltransferase: CTP + an N-acylneuraminate <=> diphosphate + a CMP-N-acyl-beta-neuraminate [generic compartment 1]. Genes: Cmas
- CDP-diacylglycerol--inositol 3-phosphatidyltransferase: CMP + a 1,2-diacyl-sn-glycero-3-phospho-(1D-myo-inositol) <=> a CDP-1,2-diacyl-sn-glycerol + myo-inositol [generic compartment 1]. Genes: Cdipt
- [G-protein-coupled receptor] kinase: [G-protein-coupled receptor] + ATP <=> [G-protein-coupled receptor]-phosphate + ADP [generic compartment 1]. Genes: Grk4 or Grk5 or Grk6
- holo-[acyl-carrier-protein] synthase: holo-[ACP] + adenosine 3',5'-bisphosphate <=> apo-[ACP] + CoA [generic compartment 1]. Genes: Aasdhppt
- N-acetylgalactosamine kinase: ADP + N-acetyl-alpha-D-galactosamine 1-phosphate + H(+) <=> N-acetyl-alpha-D-galactosamine + ATP [generic compartment 1]. Genes: Galk2
- phosphatidylinositol 3-kinase: ADP + a 1,2-diacyl-sn-glycero-3-phospho-(1D-myo-inositol-3-phosphate) <=> a 1,2-diacyl-sn-glycero-3-phospho-(1D-myo-inositol) + ATP [generic compartment 1]. Genes: Pik3ca or Pik3cg or Pik3c2a or Pik3c2g or Pik3c3 or Pik3cd
- [tau protein] kinase: L-seryl-[tau protein] + ATP <=> O-phospho-L-seryl-[tau protein] + ADP [generic compartment 1]. Genes: Prkaa1 or Brsk1 or Brsk2 or Gsk3a or Gsk3b or Csnk1d or Mark1 or Mark2 or Phkg1
- dolichol kinase: CDP + a di-trans,poly-cis-dolichyl phosphate <=> CTP + a di-trans,poly-cis-dolichol [generic compartment 1]. Genes: Dolk
- UDP-N-acetylglucosamine--dolichyl-phosphate N-acetylglucosaminephosphotransferase: UDP-N-acetyl-alpha-D-glucosamine + a di-trans,poly-cis-dolichyl phosphate <=> UMP + an N-acetyl-alpha-D-glucosaminyl-diphospho-di-trans,poly-cis-dolichol [generic compartment 1]. Genes: Dpagt1
- UDP-N-acetylglucosamine--lysosomal-enzyme N-acetylglucosaminephosphotransferase: N(4)-[alpha-D-mannosyl-(1->2)-alpha-D-mannosyl-(glycan)]-L-asparaginyl-[protein] + UDP-N-acetyl-alpha-D-glucosamine <=> N(4)-[6-(N-acetyl-alpha-D-glucosaminyl-1-phospho)-alpha-D-mannosyl-(1->2)-alpha-D-mannosyl-(glycan)]-L-asparaginyl-[protein] + UMP [generic compartment 1]. Genes: Gnptab
- nucleoside-triphosphate--adenylate kinase: ADP + a ribonucleoside 5'-diphosphate <=> AMP + a ribonucleoside 5'-triphosphate [generic compartment 1]. Genes: Ak3
- CCA tRNA nucleotidyltransferase: a tRNA precursor + 2 CTP + ATP <=> a tRNA with a 3' CCA end + 3 diphosphate [generic compartment 1]. Genes: Trnt1
- RNA uridylyltransferase: RNA(n) + UTP <=> diphosphate + RNA(n)-3'-uridine ribonucleotide [generic compartment 1]. Genes: Tut1 or Tut4 or Tut7
- polynucleotide 5'-hydroxyl-kinase: a 5'-end 5'-phospho-2'-deoxyribonucleoside-DNA + ADP <=> a 5'-end dephospho-2'-deoxyribonucleoside-DNA + ATP [generic compartment 1]. Genes: Clp1 or Nol9 or Pnkp
- Fas-activated serine/threonine kinase: L-seryl-[Fas-activated protein] + ATP <=> O-phospho-L-seryl-[Fas-activated protein] + ADP [generic compartment 1]. Genes: Fastk
- phosphatidate cytidylyltransferase: CTP + a 1,2-diacyl-sn-glycero-3-phosphate <=> diphosphate + a CDP-1,2-diacyl-sn-glycerol [generic compartment 1]. Genes: Cds1 or Cds2 or Tamm41
- [3-methyl-2-oxobutanoate dehydrogenase (acetyl-transferring)] kinase: L-seryl-[3-methyl-2-oxobutanoate dehydrogenase] + ATP <=> O-phospho-L-seryl-[3-methyl-2-oxobutanoate dehydrogenase] + ADP [generic compartment 1]. Genes: Bckdk
- ceramide kinase: ADP + an N-acylsphing-4-enine 1-phosphate <=> an N-acylsphing-4-enine + ATP [generic compartment 1]. Genes: Agk or Cerk
- non-specific serine/threonine protein kinase: O-phospho-L-seryl-[protein] + ADP <=> L-seryl-[protein] + ATP [generic compartment 1]. Genes: Pgk1 or Trpm6 or Trpm7 or Aak1 or Prkaa1 or Prkaa2 or Tnk2 or Akt1 or Akt2 or Akt3 or Alpk1 or Alpk2 or Alpk3 or Ankk1 or Araf or Atm or Atr or Aurka or Aurkb or Aurkc or Bckdk or Bcr or Bmp2k or Braf or Brsk1 or Brsk2 or Bub1b or Bub1 or Ciita or Cdk11b or Cdc7 or Cdk10 or Cdk12 or Cdk13 or Cdk14 or Cdk15 or Cdk16 or Cdk17 or Cdk18 or Cdk19 or Cdk1 or Cdk20 or Cdk2 or Cdk3 or Cdk4 or Cdk5 or Cdk6 or Cdk7 or Cdk8 or Cdk9 or Cdkl1 or Cdkl2 or Cdkl3 or Cdkl4 or Cdkl5 or Chek1 or Chek2 or Cilk1 or Clk1 or Clk2 or Clk3 or Clk4 or Csnk2a1 or Csnk2a2 or Cask or Cit or Dapk1 or Dapk2 or Dapk3 or Dcaf1 or Dclk1 or Dclk2 or Dclk3 or Dmpk or Dstyk or Dyrk1a or Dyrk1b or Dyrk2 or Dyrk3 or Dyrk4 or Eif2ak1 or Eif2ak2 or Eif2ak3 or Eif2ak4 or Ern1 or Ern2 or Fam20c or Fastk or Pikfyve or Gak or Gsk3a or Gsk3b or Mastl or Haspin or Hipk1 or Hipk2 or Hipk3 or Hipk4 or Hunk or Ikbkb or Irak1 or Irak4 or Kalrn or Prkaca or Prkacb or Csnk1a1 or Csnk1d or Csnk1e or Csnk1g1 or Csnk1g2 or Csnk1g3 or Camk1 or Pnck or Camk1d or Camk1g or Camk2a or Camk2b or Camk2d or Camk2g or Camk4 or Prkg1 or Prkg2 or Camkk1 or Camkk2 or Prkca or Prkcb or Prkd1 or Prkd2 or Prkd3 or Prkcd or Prkce or Prkcg or Prkci or Prkch or Prkcq or Prkcz or Pskh1 or Rps6ka1 or Rps6ka2 or Rps6ka3 or Rps6ka4 or Rps6ka5 or Rps6ka6 or Rps6kb1 or Rps6kb2 or Rps6kc1 or Rskr or Ksr1 or Ksr2 or Lats1 or Lats2 or Limk1 or Limk2 or Aatk or Lmtk2 or Lmtk3 or Lrrk1 or Lrrk2 or Map3k10 or Map3k11 or Map3k12 or Map3k13 or Map3k14 or Map3k15 or Map3k19 or Map3k1 or Map3k20 or Map3k21 or Map3k2 or Map3k3 or Map3k4 or Map3k5 or Map3k6 or Map3k7 or Map3k8 or Map3k9 or Map4k1 or Map4k2 or Map4k3 or Map4k4 or Map4k5 or Mak or Mapkapk2 or Mapkapk3 or Mapkapk5 or Mark1 or Mark2 or Mark3 or Mark4 or Mast1 or Mast2 or Mast3 or Mast4 or Melk or Mink1 or Mapk1 or Mapk3 or Mapk4 or Mapk6 or Mapk7 or Mapk8 or Mapk9 or Mapk10 or Mapk11 or Mapk12 or Mapk13 or Mapk14 or Mapk15 or Mknk1 or Mknk2 or Mok or Mos or Map2k1 or Map2k2 or Map2k3 or Map2k4 or Map2k5 or Map2k6 or Map2k7 or Cdc42bpa or Cdc42bpb or Cdc42bpg or Mtor or Mylk4 or Myo3a or Myo3b or Nek10 or Nek11 or Nek1 or Nek2 or Nek3 or Nek4 or Nek5 or Nek6 or Nek7 or Nek8 or Nek9 or Nim1k or Nlk or Nrk or Nuak1 or Nuak2 or Obscn or Oxsr1 or Pak1 or Pak2 or Pak3 or Pak4 or Pak5 or Pak6 or Pask or Pdik1l or Pdpk1 or Phkg1 or Pik3r4 or Pim1 or Pim2 or Pim3 or Pink1 or Pik3ca or Pik3cb or Pik3cg or Pkn1 or Pkn2 or Pkn3 or Plk1 or Plk2 or Plk3 or Plk4 or Pkmyt1 or Prkdc or Prkx or Prpf4b or Prpf4b or Raf1 or Riok1 or Riok2 or Riok3 or Ripk1 or Ripk2 or Ripk3 or Ripk4 or Rock1 or Rock2 or Rps6kl1 or Sbk1 or Sbk2 or Sbk3 or Sgk1 or Sgk2 or Sgk3 or Sik1 or Sik2 or Sik3 or Slk or Smg1 or Smok2a or Smok2b or Smok3a or Smok3b or Smoktcr or Stk-ps2 or 4921509C19Rik or Gm7168 or Gm4922 or Smok1 or Snrk or Speg or Srpk1 or Srpk2 or Srpk3 or Stk17b or Stk32a or Stk32b or Stk32c or Stk38l or Stk10 or Stk11 or Stk16 or Stk24 or Stk25 or Stk26 or Stk31 or Stk33 or Stk35 or Stk36 or Stk38 or Stk39 or Stk3 or Stk40 or Stk4 or Taf1 or Taok1 or Taok2 or Taok3 or Tbk1 or Tesk1 or Tesk2 or Ttn or Tlk1 or Tlk2 or Tnni3k or Tnik or Pbk or Trio or Tssk1 or Tssk2 or Tssk3 or Tssk4 or Tssk5 or Tssk6 or Ttbk1 or Ttbk2 or Epha1 or Uhmk1 or Ulk1 or Ulk2 or Ulk3 or Ulk4 or Vrk1 or Vrk2 or Vrk3 or Wnk1 or Wnk2 or Wnk3 or Wnk4
- nucleoside-diphosphate kinase: ADP + a ribonucleoside 5'-triphosphate <=> ATP + a ribonucleoside 5'-diphosphate [generic compartment 1]. Genes: Ak1 or Ak5 or Cmpk2 or Ak4 or Ak7 or Ak8 or Ak9 or Cmpk1 or Nme3 or Nme6 or Nme1 or Nme2 or Nme4
- receptor protein serine/threonine kinase: L-seryl-[receptor-protein] + ATP <=> O-phospho-L-seryl-[receptor-protein] + ADP [generic compartment 1]. Genes: Acvr1b or Acvr1c or Acvrl1 or Acvr1 or Amhr2 or Acvr2a or Acvr2b or Bmpr2 or Bmpr1a or Bmpr1b or Tgfbr1 or Tgfbr2
- sphingomyelin synthase: a 1,2-diacyl-sn-glycerol + a sphingomyelin <=> an N-acylsphing-4-enine + a 1,2-diacyl-sn-glycero-3-phosphocholine [generic compartment 1]. Genes: Sgms1 or Sgms2
- IkappaB kinase: L-seryl-[I-kappa-B protein] + ATP <=> O-phospho-L-seryl-[I-kappa-B protein] + ADP [generic compartment 1]. Genes: Ikbkb or Chuk or Ikbke
- acylglycerol kinase: ADP + a monoacyl-sn-glycero-3-phosphate <=> ATP + a monoacylglycerol [generic compartment 1]. Genes: Agk
- [beta-adrenergic-receptor] kinase: [beta-adrenergic receptor] + ATP <=> [beta-adrenergic receptor]-phosphate + ADP [generic compartment 1]. Genes: Grk2 or Grk3
- 1-phosphatidylinositol 4-kinase: a 1,2-diacyl-sn-glycero-3-phospho-(1D-myo-inositol 4-phosphate) + ADP <=> a 1,2-diacyl-sn-glycero-3-phospho-(1D-myo-inositol) + ATP [generic compartment 1]. Genes: Pi4k2a or Pi4kb or Pi4k2b or Pi4ka
- nucleoside phosphotransferase: a 2'-deoxyribonucleoside 5'-phosphate + a ribonucleoside <=> a 2'-deoxyribonucleoside + a ribonucleoside 5'-phosphate [generic compartment 1]. Genes: Nt5c2
- deoxycytidine kinase: a ribonucleoside 5'-triphosphate + 2'-deoxycytidine <=> dCMP + a ribonucleoside 5'-diphosphate [generic compartment 1]. Genes: Dck
- [hydroxymethylglutaryl-CoA reductase (NADPH)] kinase: L-seryl-[acetyl-CoA carboxylase] + ATP <=> O-phospho-L-seryl-[acetyl-CoA carboxylase] + ADP [generic compartment 1]. Genes: Prkaa1 or Prkaa2
- DNA-directed RNA polymerase: RNA(n) + a ribonucleoside 5'-triphosphate <=> diphosphate + RNA(n+1) [generic compartment 1]. Genes: Polr1a or Polr1b or Polr2a or Polr2b or Polr3b or Polrmt
- [elongation factor 2] kinase: [translation elongation factor 2] + ATP <=> [translation elongation factor 2]-phosphate + ADP [generic compartment 1]. Genes: Eef2k
- [myosin light-chain] kinase: L-seryl-[myosin light chain] + ATP <=> O-phospho-L-seryl-[myosin light chain] + ADP [generic compartment 1]. Genes: Mylk2 or Mylk3 or Mylk
- polyribonucleotide nucleotidyltransferase: RNA(n) + a ribonucleoside 5'-diphosphate <=> RNA(n+1) + phosphate [generic compartment 1]. Genes: Pnpt1
- DNA-directed DNA polymerase: diphosphate + DNA(n+1) <=> DNA(n) + a 2'-deoxyribonucleoside 5'-triphosphate [generic compartment 1]. Genes: Polq or Polb or Pold1 or Pole or Polg or Pola1 or Poll or Polm or Poln or Gm17492 or Pol or Polh or Poli or Polk or Primpol or Rev3l or Dntt or Tert
- hexokinase: ADP + a D-hexose 6-phosphate <=> ATP + a D-hexose [generic compartment 1]. Genes: Hkdc1 or Hk1 or Hk2 or Hk3 or Gck
- [pyruvate dehydrogenase (acetyl-transferring)] kinase: L-seryl-[pyruvate dehydrogenase E1 alpha subunit] + ATP <=> O-phospho-L-seryl-[pyruvate dehydrogenase E1 alpha subunit] + ADP [generic compartment 1]. Genes: Pdk1 or Pdk2 or Pdk3 or Pdk4
- [hydroxymethylglutaryl-CoA reductase (NADPH)] kinase: L-seryl-[3-hydroxy-3-methylglutaryl-coenzyme A reductase] + ATP <=> O-phospho-L-seryl-[3-hydroxy-3-methylglutaryl-coenzyme A reductase] + ADP [generic compartment 1]. Genes: Prkaa1 or Prkaa2
- 2'-phosphotransferase: 2'-phospho-[ligated tRNA] + NAD(+) <=> mature tRNA + nicotinamide + ADP-alpha-D-ribose 1'',2''-cyclic phosphate [generic compartment 1]. Genes: Trpt1
- rhodopsin kinase: L-seryl-[rhodopsin] + ATP <=> O-phospho-L-seryl-[rhodopsin] + ADP [generic compartment 1]. Genes: Grk1
- N-acylmannosamine kinase: ADP + an N-acyl-D-mannosamine 6-phosphate <=> ATP + an N-acyl-D-mannosamine [generic compartment 1]. Genes: Gne
- nucleoside-phosphate kinase: ADP + a ribonucleoside 5'-diphosphate <=> ATP + a ribonucleoside 5'-phosphate [generic compartment 1]. Genes: Ak1 or Ak4 or Ak9
- O-phosphoseryl-tRNA(Sec) kinase: L-seryl-tRNA(Sec) + ATP <=> O-phospho-L-seryl-tRNA(Sec) + ADP [generic compartment 1]. Genes: Pstk
- L-serine-phosphatidylethanolamine phosphatidyltransferase: a 1,2-diacyl-sn-glycero-3-phospho-L-serine + ethanolamine <=> a 1,2-diacyl-sn-glycero-3-phosphoethanolamine + L-serine [generic compartment 1]. Genes: Ptdss1 or Ptdss2
- cardiolipin synthase (CMP-forming): CMP + a cardiolipin <=> a CDP-1,2-diacyl-sn-glycerol + a 1,2-diacyl-sn-glycero-3-phospho-(1'-sn-glycerol) [generic compartment 1]. Genes: Crls1
- diacylglycerol cholinephosphotransferase: CDP-choline + a 1,2-diacyl-sn-glycerol <=> CMP + a 1,2-diacyl-sn-glycero-3-phosphocholine [generic compartment 1]. Genes: Cept1 or Chpt1
- ethanolaminephosphotransferase: CMP + a 1,2-diacyl-sn-glycero-3-phosphoethanolamine <=> CDP-ethanolamine + a 1,2-diacyl-sn-glycerol [generic compartment 1]. Genes: Cept1 or Selenoi
- diacylglycerol cholinephosphotransferase: CDP-choline + 1-O-alkyl-2-acyl-sn-glycerol <=> CMP + a 1-O-alkyl-2-acyl-sn-glycero-3-phosphocholine [generic compartment 1]. Genes: Cept1
- 1-alkenyl-2-acylglycerol choline phosphotransferase: CDP-choline + a 1-O-(1Z-alkenyl)-2-acyl-sn-glycerol <=> CMP + a 1-O-(1Z-alkenyl)-2-acyl-sn-glycero-3-phosphocholine [generic compartment 1]. Genes: Cept1
- L-serine-phosphatidylethanolamine phosphatidyltransferase: 1-octadecanoyl-2-(9Z-octadecenoyl)-sn-glycero-3-phosphoethanolamine + L-serine <=> 1-octadecanoyl-2-(9Z-octadecenoyl)-sn-glycero-3-phospho-L-serine + ethanolamine [generic compartment 1]. Genes: Ptdss2
- L-serine-phosphatidylethanolamine phosphatidyltransferase: 1-hexadecanoyl-2-(9Z-octadecenoyl)-sn-glycero-3-phospho-L-serine + ethanolamine <=> 1-hexadecanoyl-2-(9Z-octadecenoyl)-sn-glycero-3-phosphoethanolamine + L-serine [generic compartment 1]. Genes: Ptdss2
- molybdopterin-synthase adenylyltransferase: [molybdopterin-synthase sulfur-carrier protein]-C-terminal Gly-Gly-AMP + diphosphate <=> [molybdopterin-synthase sulfur-carrier protein]-C-terminal Gly-Gly + ATP [generic compartment 1]. Genes: Mocs3

Group: Transferases: transferring phosphorus-containing groups (EC 2.7) (part 1 of 2)
